Cell cycle organisation > DNA replication > preinitiation > helicase loading factor (CDC6)
Panicum hallii, MapMan bin assignment (PLAZA 5.0)

Identifier: 13.2.1.4
Parent bin: Cell cycle organisation > DNA replication > preinitiation

Genes assigned to this bin (2):
- Pahal.5G071800
- Pahal.5G084400
